Transport reactions in Salmo salar (part 4 of 22)
Subsystem of 8030 (GEMsforTrophicLevels), a genome-scale metabolic model of Salmo salar. It holds 3911 reactions and 1234 genes.

reaction | equation | compartment | EC | gene rule | PMID
ACACtx: Acetoacetate Intracellular Transport Unknown Mechanism | acetoacetate [cytosol] ⇌ acetoacetate [peroxisome] | several | 2.3.1.16 | - | -
HMR_5016 | (R)-3-hydroxybutanoate [cytosol] + H+ [cytosol] → (R)-3-hydroxybutanoate [mitochondria] + H+ [mitochondria] | several | - | ENSSSAG00000044081 or LOC106582732 or LOC106566043 | 12739169, 18305372
HMR_5015 | (R)-3-hydroxybutanoate [mitochondria] + H+ [inner mitochondria] → (R)-3-hydroxybutanoate [cytosol] + H+ [mitochondria] | several | - | - | -
HMR_8075 | 2-hydroxybutyrate [extracellular] + H+ [extracellular] → 2-hydroxybutyrate [cytosol] + H+ [cytosol] | several | - | ENSSSAG00000001116 or ENSSSAG00000002475 or slc16a3b or ENSSSAG00000003875 or ENSSSAG00000044081 or ENSSSAG00000045937 or LOC106582732 or ENSSSAG00000068194 or LOC106566043 | -
HMR_7685 | hydroxide [extracellular] + THF [cytosol] ⇌ hydroxide [cytosol] + THF [extracellular] | several | - | ENSSSAG00000040568 or ENSSSAG00000051766 | 9602167
HMR_7686 | hydroxide [cytosol] + thiamin-P [extracellular] ⇌ hydroxide [extracellular] + thiamin-P [cytosol] | several | - | ENSSSAG00000040568 or ENSSSAG00000051766 | 9602167
HMR_7687 | 3 hydroxide [extracellular] + thiamin-PPP [cytosol] → 3 hydroxide [cytosol] + thiamin-PPP [extracellular] | several | - | ENSSSAG00000040568 or ENSSSAG00000051766 | 9602167
APRGSTRNt1e: Hydroxyprogesterone Transport, Antiport | 20alpha-hydroxy-4-pregnen-3-one [extracellular] + hydroxide [cytosol] ⇌ 20alpha-hydroxy-4-pregnen-3-one [cytosol] + hydroxide [extracellular] | several | - | ENSSSAG00000040568 or ENSSSAG00000051766 | 17687501
HMR_7977 | 20alpha-hydroxy-4-pregnen-3-one [cytosol] ⇌ 20alpha-hydroxy-4-pregnen-3-one [extracellular] | several | - | - | -
APRGSTRNABCt: Hydroxyprogesterone Transport, Active | 20alpha-hydroxy-4-pregnen-3-one [extracellular] + ATP [cytosol] + H2O [cytosol] + Na+ [extracellular] → 20alpha-hydroxy-4-pregnen-3-one [cytosol] + ADP [cytosol] + H+ [cytosol] + Na+ [cytosol] + Pi [cytosol] | several | - | - | 14980004
T4HCINNMte: Transport of Trans-4-Coumarate, Extracellular | 4-coumarate [cytosol] + hydroxide [extracellular] ⇌ hydroxide [cytosol] + 4-coumarate [extracellular] | several | - | slc22a15 or oatx or ENSSSAG00000058083 or slc22a4 or ENSSSAG00000060449 or si:dkey-119m7.4 or LOC106603831 or LOC106603835 or ENSSSAG00000068028 or LOC106571318 or ENSSSAG00000071300 or ENSSSAG00000078305 | 21538853, 17229912
MLTHFte2: Transport by Rfc into Extracellular Space | hydroxide [cytosol] + 5,10-methylene-THF [extracellular] ⇌ 5,10-methylene-THF [cytosol] + hydroxide [extracellular] | several | - | ENSSSAG00000040568 or ENSSSAG00000051766 | 12852262
HMR_3950 | 5,10-methylene-THF [cytosol] ⇌ 5,10-methylene-THF [mitochondria] | several | - | - | -
MLTHFte1: Transport by ABCa11 into Extracellular Space | 5,10-methylene-THF [cytosol] + ATP [cytosol] + H2O [cytosol] → ADP [cytosol] + H+ [cytosol] + Pi [cytosol] + 5,10-methylene-THF [extracellular] | several | - | ENSSSAG00000001527 or LOC106564615 or ENSSSAG00000002939 or ENSSSAG00000009568 or LOC106564741 or LOC106574544 or LOC106612343 or LOC106601939 or LOC106574545 or LOC106576009 or LOC106574543 or LOC106587612 or ENSSSAG00000060301 or LOC106580650 or LOC106588920 or abcc2 or LOC106586269 or LOC106575314 or LOC106575315 | 21568705
MLTHFte: Transport by Pcet into Extracellular Space | H+ [extracellular] + 5,10-methylene-THF [extracellular] → 5,10-methylene-THF [cytosol] + H+ [cytosol] | several | - | ENSSSAG00000053882 or slc46a1 | 24653705, 23609145
MLTHFte3: Transport by Folr into Extracellular Space | 5,10-methylene-THF [extracellular] → 5,10-methylene-THF [cytosol] | several | 3.6.3.44 | ENSSSAG00000064787 | 21568705
THMMPt4: Thiamine Monophosphate Transport in via Anion Antiport | H2O [cytosol] + thiamin-P [extracellular] ⇌ H2O [extracellular] + thiamin-P [cytosol] | several | - | ENSSSAG00000040568 or ENSSSAG00000051766 | 10542220, 14770311
THMMPtm: Thiamine Monophosphate Transport, Mitochondrial | H2O [mitochondria] + thiamin-P [cytosol] ⇌ H2O [cytosol] + thiamin-P [mitochondria] | several | - | - | 12014993, 9755848
THMMPtrbc: Thiamine Monophosphate Transport (Passive - Red Blood Cell) | thiamin-P [extracellular] ⇌ thiamin-P [cytosol] | several | - | - | 21749716
THFt2: Tetrahydrofolate Transport via Anion Antiport | H2O [cytosol] + THF [extracellular] ⇌ H2O [extracellular] + THF [cytosol] | several | - | ENSSSAG00000040568 or ENSSSAG00000051766 | 11375437, 14770311
HMR_3952 | THF [cytosol] ⇌ THF [mitochondria] | several | - | - | -
HMR_8134 | THF [cytosol] ⇌ THF [lysosome] | several | - | - | -
HMR_6524 | chloride [extracellular] + Na+ [extracellular] → chloride [cytosol] + Na+ [cytosol] | several | - | slc12a3 | -
HMR_6526 | 2 chloride [extracellular] + Na+ [extracellular] + NH4+ [extracellular] → 2 chloride [cytosol] + Na+ [cytosol] + NH4+ [cytosol] | several | - | LOC106562900 or ENSSSAG00000009488 or ENSSSAG00000058185 or slc12a2l or slc12a2 or slc12a1 | -
HMR_6527 | chloride [extracellular] + NH4+ [extracellular] → chloride [cytosol] + NH4+ [cytosol] | several | - | LOC106569207 or slc12a6 or ENSSSAG00000056958 or LOC106599281 or ENSSSAG00000069946 or ENSSSAG00000072131 or ENSSSAG00000073004 or LOC106603998 or slc12a7b | -
HMR_8671 | chloride [extracellular] + 2 iodide [cytosol] → chloride [cytosol] + 2 iodide [extracellular] | several | - | LOC106576239 or LOC106609368 | -
HMR_6989: HMR 6989 | iodide [extracellular] + Na+ [extracellular] → iodide [cytosol] + Na+ [cytosol] | several | - | slc5a5 | -
HMR_7739 | iodide [cytosol] → iodide [extracellular] | several | - | slc5a8 or ENSSSAG00000074588 | -
HMR_8924 | iodide [extracellular] + 2 Na+ [extracellular] → iodide [cytosol] + 2 Na+ [cytosol] | several | - | slc5a5 | -
HMR_6990 | iodide [cytosol] ⇌ iodide [endoplasmic reticulum] | several | - | - | -
HMR_9591 | alanine [extracellular] + chloride [extracellular] + 2 Na+ [extracellular] → alanine [cytosol] + chloride [cytosol] + 2 Na+ [cytosol] | several | - | LOC106569088 or LOC106599379 | -
HMR_5458 | alanine [cytosol] + glycine [extracellular] ⇌ alanine [extracellular] + glycine [cytosol] | several | - | slc3a2a or LOC106595801 or LOC106563500 or ENSSSAG00000041465 or ENSSSAG00000044448 or LOC106573635 or LOC106578137 or ENSSSAG00000054603 or ENSSSAG00000066368 or LOC106560933 or slc3a2b | 14770309, 14770310
HMR_5077 | alanine [extracellular] → alanine [cytosol] | several | - | ((LOC106577803 or slc7a8a or LOC106569428 or ENSSSAG00000071560) and (slc3a2a or LOC106563500 or LOC106578137 or slc3a2b)) or ENSSSAG00000001239 or LOC106604056 or ENSSSAG00000004460 or ENSSSAG00000004465 or ENSSSAG00000004472 or LOC106563908 or LOC106608835 or LOC106595801 or ENSSSAG00000038423 or LOC106563685 or ENSSSAG00000040683 or ENSSSAG00000041465 or ENSSSAG00000044448 or LOC106573635 or ENSSSAG00000054603 or slc43a1a or LOC106612256 or LOC106612657 or LOC106581541 or LOC106604190 or ENSSSAG00000066368 or ENSSSAG00000066369 or LOC106602957 or LOC106580788 or LOC106560933 or LOC106611663 or slc7a2 or LOC123742427 | 12930836, 16288981, 911815, 10049700, 10574970, 11389679, 11557028, 11564694, 12824232, 14574404
HMR_5473 | alanine [cytosol] + glutamine [extracellular] ⇌ alanine [extracellular] + glutamine [cytosol] | several | - | slc3a2a or LOC106595801 or LOC106563500 or ENSSSAG00000041465 or ENSSSAG00000044448 or LOC106573635 or LOC106578137 or ENSSSAG00000054603 or ENSSSAG00000066368 or LOC106560933 or slc3a2b | 14770309, 14770310
HMR_5305 | alanine [extracellular] + Na+ [extracellular] → alanine [cytosol] + Na+ [cytosol] | several | - | LOC106577368 or ENSSSAG00000001239 or slc6a15 or s38a2 or LOC106609517 or ENSSSAG00000038423 or LOC106563685 or ENSSSAG00000040683 or LOC106573109 or LOC106562888 or ENSSSAG00000050977 or LOC106573668 or ENSSSAG00000051159 or LOC123729257 or LOC106581541 or LOC106602957 or slc7a2 | 12845534, 10823827, 11452978, 15632147
HMR_5474 | alanine [cytosol] + serine [extracellular] ⇌ alanine [extracellular] + serine [cytosol] | several | - | LOC106595801 or LOC106573635 or LOC106560933 | 14770309, 14770310
HMR_5307 | alanine [extracellular] + H+ [cytosol] + 2 Na+ [extracellular] → alanine [cytosol] + H+ [extracellular] + 2 Na+ [cytosol] | several | - | LOC106566062 or LOC106582752 or LOC106572384 or LOC106583192 or s38a3 or LOC106565568 | -
HMR_5475 | alanine [cytosol] + methionine [extracellular] ⇌ alanine [extracellular] + methionine [cytosol] | several | - | LOC106595801 or LOC106573635 or LOC106560933 | 14770309, 14770310
HMR_5476 | alanine [cytosol] + tryptophan [extracellular] ⇌ alanine [extracellular] + tryptophan [cytosol] | several | - | LOC106595801 or LOC106573635 or LOC106560933 | 14770309, 14770310
HMR_5477 | alanine [cytosol] + phenylalanine [extracellular] ⇌ alanine [extracellular] + phenylalanine [cytosol] | several | - | LOC106595801 or LOC106573635 or LOC106560933 | 14770309, 14770310
HMR_5478 | alanine [cytosol] + tyrosine [extracellular] ⇌ alanine [extracellular] + tyrosine [cytosol] | several | - | LOC106595801 or LOC106573635 or LOC106560933 | 14770309, 14770310
HMR_5479 | alanine [cytosol] + cysteine [extracellular] ⇌ alanine [extracellular] + cysteine [cytosol] | several | - | LOC106595801 or LOC106573635 or LOC106560933 | 14770309, 14770310
HMR_5480 | alanine [cytosol] + leucine [extracellular] ⇌ alanine [extracellular] + leucine [cytosol] | several | - | LOC106595801 or LOC106573635 or LOC106560933 | 14770309, 14770310
HMR_5481 | alanine [cytosol] + proline [extracellular] ⇌ alanine [extracellular] + proline [cytosol] | several | - | LOC106595801 or LOC106573635 or LOC106560933 | 14770309, 14770310
HMR_5482 | alanine [cytosol] + asparagine [extracellular] ⇌ alanine [extracellular] + asparagine [cytosol] | several | - | LOC106595801 or LOC106573635 or LOC106560933 | 14770309, 14770310
HMR_5483 | alanine [cytosol] + valine [extracellular] ⇌ alanine [extracellular] + valine [cytosol] | several | - | LOC106595801 or LOC106573635 or LOC106560933 | 14770309, 14770310
HMR_5484 | alanine [cytosol] + threonine [extracellular] ⇌ alanine [extracellular] + threonine [cytosol] | several | - | LOC106595801 or LOC106573635 or LOC106560933 | 14770309, 14770310
HMR_5485 | alanine [cytosol] + homoserine [extracellular] ⇌ alanine [extracellular] + homoserine [cytosol] | several | - | LOC106595801 or LOC106573635 or LOC106560933 | 14770309, 14770310
HMR_5486 | alanine [cytosol] + isoleucine [extracellular] ⇌ alanine [extracellular] + isoleucine [cytosol] | several | - | LOC106595801 or LOC106573635 or LOC106560933 | 14770309, 14770310
HMR_5602 | alanine [extracellular] + glycine [cytosol] + Na+ [extracellular] → alanine [cytosol] + glycine [extracellular] + Na+ [cytosol] | several | - | LOC106595801 or LOC106573635 or LOC106587143 or LOC106562049 or LOC106560933 | 14770309, 14770310
HMR_5587 | alanine [cytosol] + glycine [extracellular] + Na+ [extracellular] → alanine [extracellular] + glycine [cytosol] + Na+ [cytosol] | several | - | LOC106595801 or LOC106573635 or LOC106587143 or LOC106562049 or LOC106560933 | 14770309, 14770310
HMR_5603 | alanine [extracellular] + glutamine [cytosol] + Na+ [extracellular] → alanine [cytosol] + glutamine [extracellular] + Na+ [cytosol] | several | - | LOC123729257 or LOC106587143 or LOC106562049 | 14770309, 14770310
HMR_5618 | alanine [cytosol] + glutamine [extracellular] + Na+ [extracellular] → alanine [extracellular] + glutamine [cytosol] + Na+ [cytosol] | several | - | LOC123729257 or LOC106587143 or LOC106562049 | 14770309, 14770310
HMR_5604 | alanine [extracellular] + Na+ [extracellular] + serine [cytosol] → alanine [cytosol] + Na+ [cytosol] + serine [extracellular] | several | - | LOC106577368 or LOC106562888 or LOC123729257 or LOC106587143 or LOC106562049 | 14770309, 14770310
HMR_5633 | alanine [cytosol] + Na+ [extracellular] + serine [extracellular] → alanine [extracellular] + Na+ [cytosol] + serine [cytosol] | several | - | LOC106577368 or LOC106562888 or LOC123729257 or LOC106587143 or LOC106562049 | 14770309, 14770310
HMR_5605 | alanine [extracellular] + methionine [cytosol] + Na+ [extracellular] → alanine [cytosol] + methionine [extracellular] + Na+ [cytosol] | several | - | LOC106595801 or LOC106573635 or LOC106587143 or LOC106562049 or LOC106560933 | 14770309, 14770310
HMR_5648 | alanine [cytosol] + methionine [extracellular] + Na+ [extracellular] → alanine [extracellular] + methionine [cytosol] + Na+ [cytosol] | several | - | LOC106595801 or LOC106573635 or LOC106587143 or LOC106562049 or LOC106560933 | 14770309, 14770310
HMR_5606 | alanine [extracellular] + Na+ [extracellular] + tryptophan [cytosol] → alanine [cytosol] + Na+ [cytosol] + tryptophan [extracellular] | several | - | LOC106595801 or LOC106573635 or LOC106587143 or LOC106562049 or LOC106560933 | 14770309, 14770310
HMR_5663 | alanine [cytosol] + Na+ [extracellular] + tryptophan [extracellular] → alanine [extracellular] + Na+ [cytosol] + tryptophan [cytosol] | several | - | LOC106595801 or LOC106573635 or LOC106587143 or LOC106562049 or LOC106560933 | 14770309, 14770310
HMR_5607 | alanine [extracellular] + Na+ [extracellular] + phenylalanine [cytosol] → alanine [cytosol] + Na+ [cytosol] + phenylalanine [extracellular] | several | - | LOC106595801 or LOC106573635 or LOC106587143 or LOC106562049 or LOC106560933 | 14770309, 14770310
HMR_5678 | alanine [cytosol] + Na+ [extracellular] + phenylalanine [extracellular] → alanine [extracellular] + Na+ [cytosol] + phenylalanine [cytosol] | several | - | LOC106587143 or LOC106562049 | 14770309, 14770310
HMR_5608 | alanine [extracellular] + Na+ [extracellular] + tyrosine [cytosol] → alanine [cytosol] + Na+ [cytosol] + tyrosine [extracellular] | several | - | LOC106595801 or LOC106573635 or LOC106587143 or LOC106562049 or LOC106560933 | 14770309, 14770310
HMR_5693 | alanine [cytosol] + Na+ [extracellular] + tyrosine [extracellular] → alanine [extracellular] + Na+ [cytosol] + tyrosine [cytosol] | several | - | LOC106587143 or LOC106562049 | 14770309, 14770310
HMR_5609 | alanine [extracellular] + cysteine [cytosol] + Na+ [extracellular] → alanine [cytosol] + cysteine [extracellular] + Na+ [cytosol] | several | - | LOC106577368 or LOC106562888 or LOC123729257 or LOC106587143 or LOC106562049 | 14770309, 14770310
HMR_5708 | alanine [cytosol] + cysteine [extracellular] + Na+ [extracellular] → alanine [extracellular] + cysteine [cytosol] + Na+ [cytosol] | several | - | LOC106577368 or LOC106562888 or LOC123729257 or LOC106587143 or LOC106562049 | 14770309, 14770310
HMR_5610 | alanine [extracellular] + leucine [cytosol] + Na+ [extracellular] → alanine [cytosol] + leucine [extracellular] + Na+ [cytosol] | several | - | LOC106595801 or LOC106573635 or LOC106587143 or LOC106562049 or LOC106560933 | 14770309, 14770310
HMR_5723 | alanine [cytosol] + leucine [extracellular] + Na+ [extracellular] → alanine [extracellular] + leucine [cytosol] + Na+ [cytosol] | several | - | LOC106587143 or LOC106562049 | 14770309, 14770310
HMR_5611 | alanine [extracellular] + Na+ [extracellular] + proline [cytosol] → alanine [cytosol] + Na+ [cytosol] + proline [extracellular] | several | - | LOC106595801 or LOC106573635 or LOC106587143 or LOC106562049 or LOC106560933 | 14770309, 14770310
HMR_5738 | alanine [cytosol] + Na+ [extracellular] + proline [extracellular] → alanine [extracellular] + Na+ [cytosol] + proline [cytosol] | several | - | LOC106587143 or LOC106562049 | 14770309, 14770310
HMR_5612 | alanine [extracellular] + asparagine [cytosol] + Na+ [extracellular] → alanine [cytosol] + asparagine [extracellular] + Na+ [cytosol] | several | - | LOC123729257 or LOC106587143 or LOC106562049 | 14770309, 14770310
HMR_5753 | alanine [cytosol] + asparagine [extracellular] + Na+ [extracellular] → alanine [extracellular] + asparagine [cytosol] + Na+ [cytosol] | several | - | LOC123729257 or LOC106587143 or LOC106562049 | 14770309, 14770310
HMR_5613 | alanine [extracellular] + Na+ [extracellular] + valine [cytosol] → alanine [cytosol] + Na+ [cytosol] + valine [extracellular] | several | - | LOC106595801 or LOC106573635 or LOC106587143 or LOC106562049 or LOC106560933 | 14770309, 14770310
HMR_5768 | alanine [cytosol] + Na+ [extracellular] + valine [extracellular] → alanine [extracellular] + Na+ [cytosol] + valine [cytosol] | several | - | LOC106587143 or LOC106562049 | 14770309, 14770310
HMR_5614 | alanine [extracellular] + Na+ [extracellular] + threonine [cytosol] → alanine [cytosol] + Na+ [cytosol] + threonine [extracellular] | several | - | LOC106577368 or LOC106562888 or LOC123729257 or LOC106587143 or LOC106562049 | 14770309, 14770310
HMR_5783 | alanine [cytosol] + Na+ [extracellular] + threonine [extracellular] → alanine [extracellular] + Na+ [cytosol] + threonine [cytosol] | several | - | LOC106577368 or LOC106562888 or LOC123729257 or LOC106587143 or LOC106562049 | 14770309, 14770310
HMR_5615 | alanine [extracellular] + homoserine [cytosol] + Na+ [extracellular] → alanine [cytosol] + homoserine [extracellular] + Na+ [cytosol] | several | - | LOC106595801 or LOC106573635 or LOC106587143 or LOC106562049 or LOC106560933 | 14770309, 14770310
HMR_5798 | alanine [cytosol] + homoserine [extracellular] + Na+ [extracellular] → alanine [extracellular] + homoserine [cytosol] + Na+ [cytosol] | several | - | LOC106587143 or LOC106562049 | 14770309, 14770310
HMR_5616 | alanine [extracellular] + isoleucine [cytosol] + Na+ [extracellular] → alanine [cytosol] + isoleucine [extracellular] + Na+ [cytosol] | several | - | LOC106595801 or LOC106573635 or LOC106587143 or LOC106562049 or LOC106560933 | 14770309, 14770310
HMR_5813 | alanine [cytosol] + isoleucine [extracellular] + Na+ [extracellular] → alanine [extracellular] + isoleucine [cytosol] + Na+ [cytosol] | several | - | LOC106587143 or LOC106562049 | 14770309, 14770310
HMR_5832 | alanine [extracellular] + lysine [cytosol] + Na+ [extracellular] → alanine [cytosol] + lysine [extracellular] + Na+ [cytosol] | several | - | LOC106587143 or LOC106562049 | 14770309, 14770310
HMR_5908 | alanine [cytosol] + lysine [extracellular] → alanine [extracellular] + lysine [cytosol] | several | - | (LOC106587143 or LOC106562049) and slc3a1 and bat1 | 14770309, 14770310
HMR_5833 | alanine [extracellular] + arginine [cytosol] + Na+ [extracellular] → alanine [cytosol] + arginine [extracellular] + Na+ [cytosol] | several | - | LOC106587143 or LOC106562049 | 14770309, 14770310
HMR_5924 | alanine [cytosol] + arginine [extracellular] → alanine [extracellular] + arginine [cytosol] | several | - | (LOC106587143 or LOC106562049) and slc3a1 and bat1 | 14770309, 14770310
HMR_5834 | alanine [extracellular] + Na+ [extracellular] + ornithine [cytosol] → alanine [cytosol] + Na+ [cytosol] + ornithine [extracellular] | several | - | LOC106587143 or LOC106562049 | 14770309, 14770310
HMR_5940 | alanine [cytosol] + ornithine [extracellular] → alanine [extracellular] + ornithine [cytosol] | several | - | (LOC106587143 or LOC106562049) and slc3a1 and bat1 | 14770309, 14770310
HMR_5835 | alanine [extracellular] + histidine [cytosol] + Na+ [extracellular] → alanine [cytosol] + histidine [extracellular] + Na+ [cytosol] | several | - | LOC106587143 or LOC106562049 | 14770309, 14770310
HMR_5956 | alanine [cytosol] + histidine [extracellular] → alanine [extracellular] + histidine [cytosol] | several | - | (LOC106587143 or LOC106562049) and slc3a1 and bat1 | 14770309, 14770310
HMR_5836 | alanine [extracellular] + citrulline [cytosol] + Na+ [extracellular] → alanine [cytosol] + citrulline [extracellular] + Na+ [cytosol] | several | - | LOC106587143 or LOC106562049 | 14770309, 14770310
HMR_5972 | alanine [cytosol] + citrulline [extracellular] → alanine [extracellular] + citrulline [cytosol] | several | - | (LOC106587143 or LOC106562049) and slc3a1 and bat1 | 14770309, 14770310
HMR_6372 | alanine [extracellular] + H+ [extracellular] → alanine [cytosol] + H+ [cytosol] | several | - | slc36a4 or ENSSSAG00000056095 or LOC106612256 or ENSSSAG00000059548 or LOC106604190 or LOC106572220 or si:dkey-126h10.1 | 12748860
HMR_5113 | alanine [cytosol] → alanine [mitochondria] | several | - | ENSSSAG00000042262 or LOC106604208 | 30442778
HMR_4790: HMR 4790 | alanine [cytosol] ⇌ alanine [peroxisome] | several | - | - | -
ALAt2rL: L-Alanine Reversible Transport via Proton Symport, Lysosomal | alanine [lysosome] + H+ [lysosome] ⇌ alanine [cytosol] + H+ [cytosol] | several | - | LOC106612256 or LOC106604190 | 11390972, 11959859
CYSTALArBATtc: Transport of L-Cystine in Exchange of L-Alanine by B0, +At Transporter | alanine [cytosol] + cystine [extracellular] → alanine [extracellular] + cystine [cytosol] | several | - | slc3a1 and bat1 | 10958334, 19184091, 18195088, 11546643
HMR_9605: HMR 9605 | alanine [extracellular] + H+ [cytosol] + Na+ [extracellular] → alanine [cytosol] + H+ [extracellular] + Na+ [cytosol] | several | - | LOC106572384 or s38a3 | -
ALAyLATthc: Transport of Alanine by Y+Lat1 Or Y+Lat2 with Symporter of H | alanine [extracellular] + arginine [cytosol] + H+ [extracellular] → alanine [cytosol] + arginine [extracellular] + H+ [cytosol] | several | - | ((LOC106587143 or LOC106562049) and (slc3a2a or LOC106563500 or LOC106578137 or slc3a2b)) or ((slc3a2a or LOC106563500 or LOC106578137 or slc3a2b) and (LOC106608835 or ENSSSAG00000066369)) | 11546643, 18195088
HMR_5068 | arginine [extracellular] → arginine [cytosol] | several | - | ENSSSAG00000001239 or LOC106609517 or ENSSSAG00000038423 or LOC106563685 or ENSSSAG00000040683 or LOC106581541 or LOC106602957 or slc7a2 | 17466261, 7718542, 10049700, 10072483, 10391915, 10574970, 11004451, 11311135, 11389679, 11557028, 11564694, 11742812, 11827462, 12117417, 12824232, 14574404, 14770310, 7690540, 9751058, 9759917, 12883891, 16288981, 1904693, 4424190, 6432599, 9868191, 15465786, 16082501
HMR_5578 | arginine [cytosol] + lysine [extracellular] ⇌ arginine [extracellular] + lysine [cytosol] | several | - | slc3a2a or LOC106595801 or LOC106563500 or LOC106573635 or LOC106578137 or LOC106587143 or LOC106562049 or LOC106560933 or slc3a2b | 14770309, 14770310
HMR_5582 | arginine [cytosol] + ornithine [extracellular] ⇌ arginine [extracellular] + ornithine [cytosol] | several | - | LOC106595801 or LOC106573635 or LOC106587143 or LOC106562049 or LOC106560933 | 14770309, 14770310
HMR_5583 | arginine [cytosol] + histidine [extracellular] ⇌ arginine [extracellular] + histidine [cytosol] | several | - | LOC106595801 or LOC106573635 or LOC106587143 or LOC106562049 or LOC106560933 | 14770309, 14770310
HMR_5584 | arginine [cytosol] + citrulline [extracellular] ⇌ arginine [extracellular] + citrulline [cytosol] | several | - | LOC106595801 or LOC106573635 or LOC106587143 or LOC106562049 or LOC106560933 | 14770309, 14770310
HMR_5923 | arginine [extracellular] + glycine [cytosol] → arginine [cytosol] + glycine [extracellular] | several | - | (LOC106587143 or LOC106562049) and slc3a1 and bat1 | 14770309, 14770310
HMR_5828 | arginine [cytosol] + glycine [extracellular] + Na+ [extracellular] → arginine [extracellular] + glycine [cytosol] + Na+ [cytosol] | several | - | LOC106587143 or LOC106562049 | 14770309, 14770310
HMR_5925 | arginine [extracellular] + glutamine [cytosol] → arginine [cytosol] + glutamine [extracellular] | several | - | (LOC106587143 or LOC106562049) and slc3a1 and bat1 | 14770309, 14770310
HMR_5838 | arginine [cytosol] + glutamine [extracellular] + Na+ [extracellular] → arginine [extracellular] + glutamine [cytosol] + Na+ [cytosol] | several | - | LOC106587143 or LOC106562049 | 14770309, 14770310
HMR_5926 | arginine [extracellular] + serine [cytosol] → arginine [cytosol] + serine [extracellular] | several | - | (LOC106587143 or LOC106562049) and slc3a1 and bat1 | 14770309, 14770310
HMR_5843 | arginine [cytosol] + Na+ [extracellular] + serine [extracellular] → arginine [extracellular] + Na+ [cytosol] + serine [cytosol] | several | - | LOC106587143 or LOC106562049 | 14770309, 14770310
HMR_5927 | arginine [extracellular] + methionine [cytosol] → arginine [cytosol] + methionine [extracellular] | several | - | (LOC106587143 or LOC106562049) and slc3a1 and bat1 | 14770309, 14770310
HMR_5848 | arginine [cytosol] + methionine [extracellular] + Na+ [extracellular] → arginine [extracellular] + methionine [cytosol] + Na+ [cytosol] | several | - | LOC106587143 or LOC106562049 | 14770309, 14770310
HMR_5928 | arginine [extracellular] + tryptophan [cytosol] → arginine [cytosol] + tryptophan [extracellular] | several | - | (LOC106587143 or LOC106562049) and slc3a1 and bat1 | 14770309, 14770310
HMR_5853 | arginine [cytosol] + Na+ [extracellular] + tryptophan [extracellular] → arginine [extracellular] + Na+ [cytosol] + tryptophan [cytosol] | several | - | LOC106587143 or LOC106562049 | 14770309, 14770310
HMR_5929 | arginine [extracellular] + phenylalanine [cytosol] → arginine [cytosol] + phenylalanine [extracellular] | several | - | (LOC106587143 or LOC106562049) and slc3a1 and bat1 | 14770309, 14770310
HMR_5858 | arginine [cytosol] + Na+ [extracellular] + phenylalanine [extracellular] → arginine [extracellular] + Na+ [cytosol] + phenylalanine [cytosol] | several | - | LOC106587143 or LOC106562049 | 14770309, 14770310
HMR_5930 | arginine [extracellular] + tyrosine [cytosol] → arginine [cytosol] + tyrosine [extracellular] | several | - | (LOC106587143 or LOC106562049) and slc3a1 and bat1 | 14770309, 14770310
HMR_5863 | arginine [cytosol] + Na+ [extracellular] + tyrosine [extracellular] → arginine [extracellular] + Na+ [cytosol] + tyrosine [cytosol] | several | - | LOC106587143 or LOC106562049 | 14770309, 14770310
HMR_5931 | arginine [extracellular] + cysteine [cytosol] → arginine [cytosol] + cysteine [extracellular] | several | - | (LOC106587143 or LOC106562049) and slc3a1 and bat1 | 14770309, 14770310
HMR_5868 | arginine [cytosol] + cysteine [extracellular] + Na+ [extracellular] → arginine [extracellular] + cysteine [cytosol] + Na+ [cytosol] | several | - | LOC106587143 or LOC106562049 | 14770309, 14770310
HMR_5932 | arginine [extracellular] + leucine [cytosol] → arginine [cytosol] + leucine [extracellular] | several | - | (LOC106587143 or LOC106562049) and slc3a1 and bat1 | 14770309, 14770310
HMR_5873 | arginine [cytosol] + leucine [extracellular] + Na+ [extracellular] → arginine [extracellular] + leucine [cytosol] + Na+ [cytosol] | several | - | slc3a2a or LOC106608835 or LOC106563500 or LOC106578137 or LOC106587143 or ENSSSAG00000066369 or LOC106562049 or slc3a2b | 14770309, 14770310
HMR_5933 | arginine [extracellular] + proline [cytosol] → arginine [cytosol] + proline [extracellular] | several | - | (LOC106587143 or LOC106562049) and slc3a1 and bat1 | 14770309, 14770310
HMR_5878 | arginine [cytosol] + Na+ [extracellular] + proline [extracellular] → arginine [extracellular] + Na+ [cytosol] + proline [cytosol] | several | - | LOC106587143 or LOC106562049 | 14770309, 14770310
HMR_5934 | arginine [extracellular] + asparagine [cytosol] → arginine [cytosol] + asparagine [extracellular] | several | - | (LOC106587143 or LOC106562049) and slc3a1 and bat1 | 14770309, 14770310
HMR_5883 | arginine [cytosol] + asparagine [extracellular] + Na+ [extracellular] → arginine [extracellular] + asparagine [cytosol] + Na+ [cytosol] | several | - | LOC106587143 or LOC106562049 | 14770309, 14770310
HMR_5935 | arginine [extracellular] + valine [cytosol] → arginine [cytosol] + valine [extracellular] | several | - | (LOC106587143 or LOC106562049) and slc3a1 and bat1 | 14770309, 14770310
HMR_5888 | arginine [cytosol] + Na+ [extracellular] + valine [extracellular] → arginine [extracellular] + Na+ [cytosol] + valine [cytosol] | several | - | LOC106587143 or LOC106562049 | 14770309, 14770310
HMR_5936 | arginine [extracellular] + threonine [cytosol] → arginine [cytosol] + threonine [extracellular] | several | - | (LOC106587143 or LOC106562049) and slc3a1 and bat1 | 14770309, 14770310
HMR_5893 | arginine [cytosol] + Na+ [extracellular] + threonine [extracellular] → arginine [extracellular] + Na+ [cytosol] + threonine [cytosol] | several | - | LOC106587143 or LOC106562049 | 14770309, 14770310
HMR_5937 | arginine [extracellular] + homoserine [cytosol] → arginine [cytosol] + homoserine [extracellular] | several | - | (LOC106587143 or LOC106562049) and slc3a1 and bat1 | 14770309, 14770310
HMR_5898 | arginine [cytosol] + homoserine [extracellular] + Na+ [extracellular] → arginine [extracellular] + homoserine [cytosol] + Na+ [cytosol] | several | - | LOC106587143 or LOC106562049 | 14770309, 14770310
HMR_5938 | arginine [extracellular] + isoleucine [cytosol] → arginine [cytosol] + isoleucine [extracellular] | several | - | (LOC106587143 or LOC106562049) and slc3a1 and bat1 | 14770309, 14770310
HMR_5903 | arginine [cytosol] + isoleucine [extracellular] + Na+ [extracellular] → arginine [extracellular] + isoleucine [cytosol] + Na+ [cytosol] | several | - | LOC106587143 or LOC106562049 | 14770309, 14770310
HMR_9592 | arginine [extracellular] + chloride [extracellular] + 2 Na+ [extracellular] → arginine [cytosol] + chloride [cytosol] + 2 Na+ [cytosol] | several | - | LOC106569088 or LOC106599379 | -
HMR_6308 | arginine [cytosol] + ornithine [mitochondria] + H+ [inner mitochondria] → arginine [mitochondria] + H+ [mitochondria] + ornithine [cytosol] | several | - | slc25a15b or slc25a15a | 14598172
HMR_6307 | arginine [mitochondria] + ornithine [cytosol] + H+ [inner mitochondria] → arginine [cytosol] + H+ [mitochondria] + ornithine [mitochondria] | several | - | slc25a15b or slc25a15a | 14598172
HMR_6323 | arginine [cytosol] + H+ [inner mitochondria] → arginine [mitochondria] + H+ [mitochondria] | several | - | slc25a15b or slc25a15a | 14598172, 18406340
HMR_6324 | arginine [mitochondria] + H+ [cytosol] → arginine [cytosol] + H+ [mitochondria] | several | - | slc25a15b or slc25a15a | 14598172, 8132483
ARGtm: Arginine Mitochondrial Transport via Ornithine Carrier | arginine [cytosol] + H+ [mitochondria] ⇌ arginine [mitochondria] + H+ [cytosol] | several | 4.3.2.1 | slc25a15b or slc25a15a | 14598172
GLNyLATthc: Transport of Glutamine by Y+Lat1 Or Y+Lat2 with Symporter of H | arginine [cytosol] + glutamine [extracellular] + H+ [extracellular] → arginine [extracellular] + glutamine [cytosol] + H+ [cytosol] | several | - | ((LOC106587143 or LOC106562049) and (slc3a2a or LOC106563500 or LOC106578137 or slc3a2b)) or ((slc3a2a or LOC106563500 or LOC106578137 or slc3a2b) and (LOC106608835 or ENSSSAG00000066369)) | 11546643, 18195088
ARGB0AT3tc: Arginine Transport by B0At3 | arginine [extracellular] + chloride [extracellular] + Na+ [extracellular] → arginine [cytosol] + chloride [cytosol] + Na+ [cytosol] | several | - | (ENSSSAG00000066370 or tmm27) and ENSSSAG00000050802 | -
HISyLATtc: Transport of L-Histidine by Y+Lat1 Or Y+Lat2 Transporters | arginine [cytosol] + histidine [extracellular] + Na+ [extracellular] → arginine [extracellular] + histidine [cytosol] + Na+ [cytosol] | several | - | ((LOC106587143 or LOC106562049) and (slc3a2a or LOC106563500 or LOC106578137 or slc3a2b)) or ((slc3a2a or LOC106563500 or LOC106578137 or slc3a2b) and (LOC106608835 or ENSSSAG00000066369)) | 11546643, 18195088
PTRCARGte: Putrescine Export via Putrescine/Arginine Exchanger | arginine [extracellular] + putrescine [cytosol] → arginine [cytosol] + putrescine [extracellular] | several | 3.6.3.44 | (LOC106608835 or ENSSSAG00000066369) and (slc3a2a or LOC106563500 or LOC106578137 or slc3a2b) | -
HISyLATthc: Transport of Histidine by Y+Lat1 Or Y+Lat2 with Symporter of H | arginine [cytosol] + H+ [extracellular] + histidine [extracellular] → arginine [extracellular] + H+ [cytosol] + histidine [cytosol] | several | - | ((LOC106587143 or LOC106562049) and (slc3a2a or LOC106563500 or LOC106578137 or slc3a2b)) or ((slc3a2a or LOC106563500 or LOC106578137 or slc3a2b) and (LOC106608835 or ENSSSAG00000066369)) | 11546643, 18195088
ARGN1ASPMDte: Transport by Y+Lat-2 into Extracellular Space | arginine [extracellular] + N1-acetylspermidine [cytosol] → arginine [cytosol] + N1-acetylspermidine [extracellular] | several | - | (LOC106587143 or LOC106562049) and (slc3a2a or LOC106563500 or LOC106578137 or slc3a2b) | 18660501
LEUyLAThtc: Transport of Leucine by Y+Lat1 Or Y+Lat2 with Symporter of H | arginine [cytosol] + H+ [extracellular] + leucine [extracellular] → arginine [extracellular] + H+ [cytosol] + leucine [cytosol] | several | - | ((LOC106587143 or LOC106562049) and (slc3a2a or LOC106563500 or LOC106578137 or slc3a2b)) or ((slc3a2a or LOC106563500 or LOC106578137 or slc3a2b) and (LOC106608835 or ENSSSAG00000066369)) | 11546643, 18195088
HMR_5085 | leucine [cytosol] ⇌ leucine [extracellular] | several | - | ((LOC106577803 or slc7a8a or LOC106569428 or ENSSSAG00000071560) and (slc3a2a or LOC106563500 or LOC106578137 or slc3a2b)) or ENSSSAG00000001239 or LOC106604056 or ENSSSAG00000004460 or ENSSSAG00000004465 or ENSSSAG00000004472 or LOC106563908 or LOC106608835 or LOC106595801 or ENSSSAG00000038423 or LOC106563685 or ENSSSAG00000040683 or LOC106573635 or slc43a1a or LOC106612256 or LOC106612657 or LOC106581541 or LOC106604190 or ENSSSAG00000066369 or LOC106602957 or LOC106580788 or LOC106560933 or LOC106611663 or slc7a2 or LOC123742427 | 12930836, 16288981, 911815, 10049700, 10574970, 11389679, 11557028, 11564694, 12824232, 14574404
HMR_5315 | leucine [extracellular] + Na+ [extracellular] → leucine [cytosol] + Na+ [cytosol] | several | - | ENSSSAG00000001239 or slc3a2a or slc6a15 or s38a2 or LOC106609517 or LOC106563500 or ENSSSAG00000038423 or LOC106563685 or ENSSSAG00000040683 or LOC106573109 or ENSSSAG00000050977 or LOC106573668 or ENSSSAG00000051159 or LOC106578137 or LOC106581541 or LOC106602957 or slc7a2 or slc3a2b | 12930836, 17322374
HMR_5466 | glycine [cytosol] + leucine [extracellular] ⇌ glycine [extracellular] + leucine [cytosol] | several | - | LOC106595801 or LOC106573635 or LOC106560933 | 14770309, 14770310
HMR_5076 | glycine [extracellular] → glycine [cytosol] | several | - | ((LOC106577803 or slc7a8a or LOC106569428 or ENSSSAG00000071560) and (slc3a2a or LOC106563500 or LOC106578137 or slc3a2b)) or ENSSSAG00000001239 or LOC106604056 or ENSSSAG00000004460 or ENSSSAG00000004465 or ENSSSAG00000004472 or LOC106563908 or LOC106608835 or LOC106595801 or ENSSSAG00000038423 or LOC106563685 or ENSSSAG00000040683 or ENSSSAG00000041465 or ENSSSAG00000044448 or ENSSSAG00000050802 or LOC106573635 or ENSSSAG00000054603 or slc43a1a or LOC106612256 or LOC106612657 or LOC106581541 or LOC106604190 or ENSSSAG00000066368 or ENSSSAG00000066369 or LOC106602957 or LOC106580788 or LOC106560933 or LOC106611663 or slc7a2 or LOC123742427 | 12930836, 16288981, 911815, 10049700, 10574970, 11389679, 11557028, 11564694, 12824232, 14574404
HMR_5459 | glutamine [cytosol] + glycine [extracellular] ⇌ glutamine [extracellular] + glycine [cytosol] | several | - | LOC106595801 or LOC106573635 or LOC106560933 | 14770309, 14770310
HMR_5078 | glutamine [cytosol] ⇌ glutamine [extracellular] | several | - | ((LOC106577803 or slc7a8a or LOC106569428 or ENSSSAG00000071560) and (slc3a2a or LOC106563500 or LOC106578137 or slc3a2b)) or ENSSSAG00000001239 or LOC106604056 or ENSSSAG00000004460 or ENSSSAG00000004465 or ENSSSAG00000004472 or LOC106563908 or LOC106608835 or LOC106595801 or ENSSSAG00000038423 or LOC106563685 or ENSSSAG00000040683 or LOC106573635 or slc43a1a or LOC106612256 or LOC106612657 or LOC106581541 or LOC106604190 or ENSSSAG00000066369 or LOC106602957 or LOC106580788 or LOC106560933 or LOC106611663 or slc7a2 or LOC123742427 | 12930836, 16288981, 911815, 10049700, 10574970, 11389679, 11557028, 11564694, 12824232, 14574404
HMR_5308 | glutamine [extracellular] + Na+ [extracellular] → glutamine [cytosol] + Na+ [cytosol] | several | - | slc6a15 or s38a2 or LOC106609517 or LOC106573109 or ENSSSAG00000050977 or LOC106573668 or ENSSSAG00000051159 or LOC123729257 | 12845534, 10823827, 11452978, 15632147
HMR_5487 | glutamine [cytosol] + serine [extracellular] ⇌ glutamine [extracellular] + serine [cytosol] | several | - | slc3a2a or LOC106595801 or LOC106563500 or ENSSSAG00000041465 or ENSSSAG00000044448 or LOC106573635 or LOC106578137 or ENSSSAG00000054603 or ENSSSAG00000066368 or LOC106560933 or slc3a2b | 14770309, 14770310
HMR_5310 | glutamine [extracellular] + H+ [cytosol] + 2 Na+ [extracellular] → glutamine [cytosol] + H+ [extracellular] + 2 Na+ [cytosol] | several | - | LOC106566062 or LOC106582752 or LOC106572384 or LOC106583192 or s38a3 or LOC106565568 | -
HMR_5488 | glutamine [cytosol] + methionine [extracellular] ⇌ glutamine [extracellular] + methionine [cytosol] | several | - | LOC106595801 or LOC106573635 or LOC106560933 | 14770309, 14770310
HMR_5489 | glutamine [cytosol] + tryptophan [extracellular] ⇌ glutamine [extracellular] + tryptophan [cytosol] | several | - | LOC106595801 or LOC106573635 or LOC106560933 | 14770309, 14770310
HMR_5490 | glutamine [cytosol] + phenylalanine [extracellular] ⇌ glutamine [extracellular] + phenylalanine [cytosol] | several | - | LOC106595801 or LOC106573635 or LOC106560933 | 14770309, 14770310
HMR_5491 | glutamine [cytosol] + tyrosine [extracellular] ⇌ glutamine [extracellular] + tyrosine [cytosol] | several | - | LOC106595801 or LOC106573635 or LOC106560933 | 14770309, 14770310
HMR_5492 | cysteine [cytosol] + glutamine [extracellular] ⇌ cysteine [extracellular] + glutamine [cytosol] | several | - | ((ENSSSAG00000041465 or ENSSSAG00000044448 or ENSSSAG00000054603 or ENSSSAG00000066368) and (slc3a2a or LOC106563500 or LOC106578137 or slc3a2b)) or ((slc3a2a or LOC106563500 or LOC106578137 or slc3a2b) and (LOC106595801 or LOC106573635 or LOC106560933)) | 14770309, 14770310